Organism: Symbiobacterium thermophilum IAM 14863, genome GCF_000009905.1 (Clostridia); 6 of 7 orthologous groups of one pathway present.

- SsuD, Pyrimidine monooxygenase RutA (COG2141; EC 1.14.99.46): STH_RS02845 (WP_011194684.1, 347 aa), STH_RS06470 (WP_043715140.1, 334 aa)
  (1) uracil + FMNH2 + NADH + O2 = (Z)-3-ureidoacrylate + FMN + NAD(+) + H2O + H(+). (2) thymine + FMNH2 + NADH + O2 = (Z)-2-methylureidoacrylate + FMN + NAD(+) + H2O + H(+)
- PncA, Ureidoacrylate amidohydrolase (COG1335; EC 3.5.1.110): STH_RS07985 (WP_011195712.1, 230 aa)
  (1) (Z)-3-ureidoacrylate + H2O + H(+) = (Z)-3-aminoacrylate + NH4(+) + CO2. (2) (Z)-2-methylureidoacrylate + H2O + H(+) = (Z)-2-methylaminoacrylate + NH4(+) + CO2
- RidA, Enamine deaminase RidA (COG0251; EC 3.5.99.10): STH_RS08980 (WP_011195913.1, 153 aa)
  (1) 2-iminobutanoate + H2O = 2-oxobutanoate + NH4(+). (2) 2-iminopropanoate + H2O = pyruvate + NH4(+)
- NfnB, Malonic semialdehyde reductase (COG0778; EC 1.1.1.298): STH_RS03285 (WP_011194771.1, 217 aa), STH_RS05425 (WP_011195195.1, 214 aa)
  3-hydroxypropanoate + NADP(+) = 3-oxopropanoate + NADPH + H(+)
- RutF, NADH-flavin reductase (COG1853; EC 1.5.1.42): STH_RS04465 (WP_011194999.1, 159 aa), STH_RS09495 (WP_043713859.1, 161 aa)
  FMNH2 + NAD(+) = FMN + NADH + 2 H(+)
- UraA, Xanthine/uracil permease (COG2233): STH_RS01165 (WP_011194361.1, 410 aa)
Not found in this genome: YdfG (COG4221)

Pathway or system: Pyrimidine degradation.
